RPRD2: predicted functional interactions
Reactome functional interaction network. Organism: Homo sapiens.

- RPRD2 has a predicted functional interaction (classifier score) with CPSF6 (0.89), LEO1 (0.89).